A KEGG organism pathway
Organism: Xanthomonas cucurbitae (Prokaryotes > Bacteria > other Gammaproteobacteria > Xanthomonas)
Genes are placed on KEGG's reference pathway by orthology. The organism may not use every step.
Only part of this genome's gene assignments is listed here.

[Reaction sequence 1 (genes listed for only part of it)]
1. L-Methionine => S-Adenosyl-L-methionine. Orthophosphate + Diphosphate + S-Adenosyl-L-methionine <=> ATP + L-Methionine + H2O (R00177, EC 2.5.1.6). Catalysed by S-adenosylmethionine synthetase: EBN15_03115.
2. S-Adenosyl-L-methionine => S-Adenosylmethioninamine. S-Adenosyl-L-methionine + H+ <=> S-Adenosylmethioninamine + CO2 (R00178, EC 4.1.1.50). Catalysed by S-adenosylmethionine decarboxylase: speD (EBN15_16840).
3. S-Adenosylmethioninamine => 5'-Methylthioadenosine. S-Adenosylmethioninamine + Putrescine <=> 5'-Methylthioadenosine + Spermidine (R01920, EC 2.5.1.16). Catalysed by spermidine synthase: EBN15_18425.
4. 5'-Methylthioadenosine => 5-Methylthio-D-ribose. Reaction R01401.
5. 5-Methylthio-D-ribose => S-Methyl-5-thio-D-ribose 1-phosphate. Reaction R04143.
* Alternative to steps 4-5: 5'-Methylthioadenosine => S-Methyl-5-thio-D-ribose 1-phosphate. 5'-Methylthioadenosine + Orthophosphate <=> Adenine + S-Methyl-5-thio-D-ribose 1-phosphate (R01402, EC 2.4.2.28). Catalysed by purine-nucleoside/S-methyl-5'-thioadenosine phosphorylase / adenosine deaminase: pgeF (EBN15_14150).
6. S-Methyl-5-thio-D-ribose 1-phosphate <=> S-Methyl-5-thio-D-ribulose 1-phosphate (R04420, EC 5.3.1.23). Catalysed by methylthioribose-1-phosphate isomerase: mtnA (EBN15_06920).
7. S-Methyl-5-thio-D-ribulose 1-phosphate => 2,3-Diketo-5-methylthiopentyl-1-phosphate. S-Methyl-5-thio-D-ribulose 1-phosphate <=> 2,3-Diketo-5-methylthiopentyl-1-phosphate + H2O (R07392, EC 4.2.1.109). Catalysed by methylthioribulose-1-phosphate dehydratase: EBN15_07865.
8. 2,3-Diketo-5-methylthiopentyl-1-phosphate => 2-Hydroxy-3-keto-5-methylthiopentenyl-1-phosphate. Reaction R07393.
9. 2-Hydroxy-3-keto-5-methylthiopentenyl-1-phosphate => 1,2-Dihydroxy-5-(methylthio)pent-1-en-3-one. Reaction R07394.
* Alternative to steps 8-9: 2,3-Diketo-5-methylthiopentyl-1-phosphate => 1,2-Dihydroxy-5-(methylthio)pent-1-en-3-one. 2,3-Diketo-5-methylthiopentyl-1-phosphate + H2O <=> 1,2-Dihydroxy-5-(methylthio)pent-1-en-3-one + Orthophosphate (R07395, EC 3.1.3.77). Catalysed by enolase-phosphatase E1: mtnC (EBN15_07855).
10. 1,2-Dihydroxy-5-(methylthio)pent-1-en-3-one => 4-Methylthio-2-oxobutanoic acid. 1,2-Dihydroxy-5-(methylthio)pent-1-en-3-one + Oxygen <=> 4-Methylthio-2-oxobutanoic acid + Formate (R07364, EC 1.13.11.54). Catalysed by 1,2-dihydroxy-3-keto-5-methylthiopentene dioxygenase: EBN15_07860.
11. 4-Methylthio-2-oxobutanoic acid => L-Methionine. 4-Methylthio-2-oxobutanoic acid + L-Glutamate <=> L-Methionine + 2-Oxoglutarate (R07396, EC 2.6.1.57). Catalysed by aromatic-amino-acid transaminase: EBN15_00995.

[Reaction sequence 2]
1. L-Methionine => S-Adenosyl-L-methionine. Reaction R00177 (EBN15_03115), as in step 1 of reaction sequence 1.
2. S-Adenosyl-L-methionine => S-Adenosyl-L-homocysteine. S-Adenosyl-L-methionine + DNA cytosine <=> S-Adenosyl-L-homocysteine + 5-Methylcytosine in DNA (R04858, EC 2.1.1.37). Catalysed by DNA (cytosine-5)-methyltransferase 1: EBN15_14545, EBN15_17740.
3. S-Adenosyl-L-homocysteine => L-Homocysteine. S-Adenosyl-L-homocysteine + H2O <=> Adenosine + L-Homocysteine (R00192, EC 3.13.2.1). Catalysed by adenosylhomocysteinase: EBN15_03080.
4. L-Serine + L-Homocysteine => L-Cystathionine. L-Serine + L-Homocysteine <=> L-Cystathionine + H2O (R01290, EC 4.2.1.22). Catalysed by cystathionine beta-synthase: EBN15_02365.

[Reaction sequence 3 (genes listed for only part of it)]
1. L-Aspartate => 4-Phospho-L-aspartate. ATP + L-Aspartate <=> ADP + 4-Phospho-L-aspartate (R00480, EC 2.7.2.4). Catalysed by bifunctional aspartokinase / homoserine dehydrogenase 1: EBN15_07765; bifunctional diaminopimelate decarboxylase / aspartate kinase: EBN15_12530.
2. 4-Phospho-L-aspartate => L-Aspartate 4-semialdehyde. L-Aspartate 4-semialdehyde + Orthophosphate + NADP+ <=> 4-Phospho-L-aspartate + NADPH + H+ (R02291, EC 1.2.1.11). Catalysed by aspartate-semialdehyde dehydrogenase: EBN15_08520.
3. L-Aspartate 4-semialdehyde <=> L-Homoserine. L-Homoserine + NAD+ <=> L-Aspartate 4-semialdehyde + NADH + H+ (R01773, EC 1.1.1.3). Catalysed by homoserine dehydrogenase: EBN15_13225; bifunctional aspartokinase / homoserine dehydrogenase 1: EBN15_07765. Alternatively: L-Homoserine + NADP+ <=> L-Aspartate 4-semialdehyde + NADPH + H+ (R01775, EC 1.1.1.3). Catalysed by homoserine dehydrogenase: EBN15_13225; bifunctional aspartokinase / homoserine dehydrogenase 1: EBN15_07765.
4. L-Homoserine <=> O-Succinyl-L-homoserine. Succinyl-CoA + L-Homoserine <=> CoA + O-Succinyl-L-homoserine (R01777, EC 2.3.1.46). Catalysed by homoserine O-acetyltransferase/O-succinyltransferase: EBN15_10650, EBN15_13235.
5. O-Succinyl-L-homoserine => L-Cystathionine. O-Succinyl-L-homoserine + L-Cysteine <=> L-Cystathionine + Succinate (R03260, EC 2.5.1.48). Catalysed by cystathionine gamma-synthase: EBN15_13230.
6. From the product of step 3: L-Homoserine => O-Phospho-L-homoserine. ATP + L-Homoserine <=> ADP + O-Phospho-L-homoserine (R01771, EC 2.7.1.39). Catalysed by homoserine kinase: EBN15_07770.
7. O-Phospho-L-homoserine => L-Cystathionine. Reaction R13363.
8. L-Cystathionine => L-Homocysteine. Reaction R01286.
9. L-Homocysteine => L-Methionine. 5-Methyltetrahydrofolate + L-Homocysteine <=> Tetrahydrofolate + L-Methionine (R00946, EC 2.1.1.13). Catalysed by 5-methyltetrahydrofolate--homocysteine methyltransferase: EBN15_06605. Alternatively: 5-Methyltetrahydropteroyltri-L-glutamate + L-Homocysteine <=> Tetrahydropteroyltri-L-glutamate + L-Methionine (R04405, EC 2.1.1.14). Catalysed by 5-methyltetrahydropteroyltriglutamate--homocysteine methyltransferase: EBN15_01630.

[Further reactions]
* L-Cystathionine <=> L-Cysteine. L-Cystathionine + H2O <=> L-Cysteine + Ammonia + 2-Oxobutanoate (R01001, EC 4.4.1.1). Catalysed by cystathionine gamma-lyase: EBN15_02370.
* O-Acetyl-L-serine + Hydrogen sulfide => L-Cysteine. O-Acetyl-L-serine + Hydrogen sulfide <=> L-Cysteine + Acetate (R00897, EC 2.5.1.47). Catalysed by cysteine synthase: cysK (EBN15_14770).
* Methanethiol => L-Methionine. O-Acetyl-L-homoserine + Methanethiol <=> L-Methionine + Acetate (R00651, EC 2.5.1.49). Catalysed by O-acetylhomoserine (thiol)-lyase: EBN15_14050.
* 5'-Methylthioadenosine => 5'-S-Methyl-5'-thioinosine. 5'-Methylthioadenosine + H2O <=> 5'-S-Methyl-5'-thioinosine + Ammonia (R09660, EC 3.5.4.31). Catalysed by 5-methylthioadenosine/S-adenosylhomocysteine deaminase: EBN15_10480.
* 5'-S-Methyl-5'-thioinosine => S-Methyl-5-thio-D-ribose 1-phosphate. 5'-S-Methyl-5'-thioinosine + Orthophosphate <=> Hypoxanthine + S-Methyl-5-thio-D-ribose 1-phosphate (R09668, EC 2.4.2.44). Catalysed by 5'-methylthioinosine phosphorylase: EBN15_05590.
* 1,2-Dihydroxy-5-(methylthio)pent-1-en-3-one => 3-(Methylthio)propanoate. 1,2-Dihydroxy-5-(methylthio)pent-1-en-3-one + Oxygen <=> 3-(Methylthio)propanoate + Formate + CO (R07363, EC 1.13.11.53). Catalysed by 1,2-dihydroxy-3-keto-5-methylthiopentene dioxygenase: EBN15_07860.
* S-Inosyl-L-homocysteine => S-Adenosyl-L-homocysteine. S-Adenosyl-L-homocysteine + H2O <=> S-Inosyl-L-homocysteine + Ammonia (R00193, EC 3.5.4.28). Catalysed by 5-methylthioadenosine/S-adenosylhomocysteine deaminase: EBN15_10480.
* L-Homoserine => O-Acetyl-L-homoserine. Acetyl-CoA + L-Homoserine <=> CoA + O-Acetyl-L-homoserine (R01776, EC 2.3.1.31). Catalysed by homoserine O-acetyltransferase/O-succinyltransferase: EBN15_10650, EBN15_13235.
* O-Acetyl-L-homoserine => L-Homocysteine. O-Acetyl-L-homoserine + Hydrogen sulfide <=> L-Homocysteine + Acetate (R01287, EC 2.5.1.49). Catalysed by O-acetylhomoserine (thiol)-lyase: EBN15_14050.
* O-Acetyl-L-homoserine => L-Homocysteine. O-Acetyl-L-homoserine + Thiosulfate + Thioredoxin + H+ <=> L-Homocysteine + Sulfite + Thioredoxin disulfide + Acetate (R02026). Catalysed by cystathionine gamma-synthase: EBN15_13230; O-acetylhomoserine (thiol)-lyase: EBN15_14050.
* O-Acetyl-L-homoserine => L-Cystathionine. O-Acetyl-L-homoserine + L-Cysteine <=> L-Cystathionine + Acetate (R03217, EC 2.5.1.48). Catalysed by cystathionine gamma-synthase: EBN15_13230.
* O-Succinyl-L-homoserine => 2-Oxobutanoate. O-Succinyl-L-homoserine + H2O <=> 2-Oxobutanoate + Succinate + Ammonia (R00999, EC 2.5.1.48). Catalysed by cystathionine gamma-synthase: EBN15_13230.
* 2-Oxobutanoate <=> (S)-2-Aminobutanoate. (S)-2-Aminobutanoate + 2-Oxoglutarate <=> 2-Oxobutanoate + L-Glutamate (R10991, EC 2.6.1.42). Catalysed by branched-chain amino acid aminotransferase: EBN15_03565.
* (S)-2-Aminobutanoate => gamma-L-Glutamyl-L-2-aminobutyrate. ATP + L-Glutamate + (S)-2-Aminobutanoate <=> ADP + Orthophosphate + gamma-L-Glutamyl-L-2-aminobutyrate (R10993, EC 6.3.2.2). Catalysed by glutamate---cysteine ligase: EBN15_15765.
* O-Succinyl-L-homoserine => L-Homocysteine. O-Succinyl-L-homoserine + Hydrogen sulfide <=> L-Homocysteine + Succinate (R01288, EC 2.5.1.48). Catalysed by cystathionine gamma-synthase: EBN15_13230.
* L-Cysteine <=> Pyruvate. L-Cysteine + H2O <=> Hydrogen sulfide + Pyruvate + Ammonia (R00782, EC 4.4.1.1, 4.4.1.28). Catalysed by cystathionine gamma-lyase: EBN15_02370; L-cysteine desulfidase: EBN15_17185.
* 3-Sulfino-L-alanine <=> L-Alanine + Sulfur dioxide (R00863, EC 4.1.1.12). Catalysed by aspartate 4-decarboxylase: EBN15_14105.
* Mercaptopyruvate => Pyruvate. Mercaptopyruvate + Thioredoxin <=> Hydrogen sulfide + Pyruvate + Thioredoxin disulfide (R03105, EC 2.8.1.2). Catalysed by thiosulfate/3-mercaptopyruvate sulfurtransferase: EBN15_06735.
* L-Cystine => Thiocysteine. L-Cystine + H2O <=> Pyruvate + Ammonia + Thiocysteine (R02408, EC 4.4.1.1). Catalysed by cystathionine gamma-lyase: EBN15_02370.
* L-Serine => Dehydroalanine. L-Serine <=> Dehydroalanine + H2O (R00590, EC 4.3.1.17). Catalysed by L-serine dehydratase: EBN15_13215.
* O-Phospho-L-serine <=> 3-Phosphonooxypyruvate. O-Phospho-L-serine + 2-Oxoglutarate <=> 3-Phosphonooxypyruvate + L-Glutamate (R04173, EC 2.6.1.52). Catalysed by phosphoserine aminotransferase: serC (EBN15_07000).
* 3-Phosphonooxypyruvate <=> 3-Phospho-D-glycerate. 3-Phospho-D-glycerate + NAD+ <=> 3-Phosphonooxypyruvate + NADH + H+ (R01513, EC 1.1.1.95). Catalysed by D-3-phosphoglycerate dehydrogenase / 2-oxoglutarate reductase: EBN15_07885.
* O-Phospho-L-serine => L-Cysteine. O-Phospho-L-serine + Hydrogen sulfide <=> L-Cysteine + Orthophosphate (R07274, EC 2.5.1.47). Catalysed by cysteine synthase: cysK.
* L-Methionine S-oxide => L-Methionine. L-Methionine + Thioredoxin disulfide + H2O <=> L-Methionine S-oxide + Thioredoxin (R02025, EC 1.8.4.14). Catalysed by L-methionine (R)-S-oxide reductase: EBN15_02305.
* (2R)-3-Sulfolactate <=> 3-Sulfopyruvate. (2R)-3-Sulfolactate + NAD+ <=> 3-Sulfopyruvate + NADH + H+ (R07136, EC 1.1.1.37). Catalysed by malate dehydrogenase: EBN15_03950.

This pathway is Cysteine and methionine metabolism - Xanthomonas cucurbitae.
KEGG pathway xcz00270
Class: Metabolism > Amino acid metabolism

[Modules complete in this genome]
* Methionine degradation (M00035)
* Methionine salvage pathway (M00034)
* Cysteine biosynthesis, homocysteine + serine => cysteine (M00338)
